Phospholipid biosynthesis in Kaustia mangrovi R1DC25

Genome GCF_015482775.1 (Alphaproteobacteria); 4 of 8 orthologous groups present.

- PlsC, 1-acyl-sn-glycerol-3-phosphate acyltransferase (COG0204; EC 2.3.1.51): HW532_RS06045 (WP_246479575.1, 233 aa), HW532_RS12440 (WP_246478842.1, 285 aa), HW532_RS21840 (WP_213162469.1, 213 aa)
  a 1-acyl-sn-glycero-3-phosphate + an acyl-CoA = a 1,2-diacyl-sn-glycero-3-phosphate + CoA
- CdsA, CDP-diglyceride synthetase (COG0575; EC 2.7.7.41): HW532_RS01225 (WP_213162693.1, 287 aa)
  a 1,2-diacyl-sn-glycero-3-phosphate + CTP + H(+) = a CDP-1,2-diacyl-sn-glycerol + diphosphate
- Psd, Phosphatidylserine decarboxylase (COG0688; EC 4.1.1.65): HW532_RS17940 (WP_246479287.1, 235 aa)
  a 1,2-diacyl-sn-glycero-3-phospho-L-serine + H(+) = a 1,2-diacyl-sn-glycero-3-phosphoethanolamine + CO2
- PgsA, Phosphatidylglycerophosphate synthase (COG0558; EC 2.7.8.5): HW532_RS04960 (WP_213163337.1, 182 aa), HW532_RS17020 (WP_213161608.1, 412 aa), HW532_RS17210 (WP_213164624.1, 200 aa)
  a CDP-1,2-diacyl-sn-glycerol + sn-glycerol 3-phosphate = a 1,2-diacyl-sn-glycero-3-phospho-(1'-sn-glycero-3'-phosphate) + CMP + H(+)
Not found in this genome: PlsB (COG2937), Cls (COG1502), PgpA (COG1267), PgpB (COG0671)
